Protein homeostasis > ubiquitin-proteasome system > ubiquitin-fold protein conjugation > RUB/NEDD8 conjugation (neddylation) > ubiquitin-fold protein (RUB)
Chlamydomonas reinhardtii, MapMan bin assignment (PLAZA 5.0)

Identifier: 19.2.2.3.1
Parent bin: Protein homeostasis > ubiquitin-proteasome system > ubiquitin-fold protein conjugation > RUB/NEDD8 conjugation (neddylation)

Genes assigned to this bin (1):
- CHLRE_09g396400v5 (uncharacterized protein)
